Rps14
Organism: Rattus norvegicus (translated from human by orthology)
Identifier: A6IXC6

Regulation collected from pathway and interaction resources:
- Map3k1 acts on Rps14 [PhosphoPoint, SPIKE; PMID 14743216, 17145710]
- Signalling regulators without a cited paper, each activates Rps14: A0A8I6G5P0, Eif1, Eif1-ps8, Eif1a, Eif1ax, Eif5, Eif5b, Eif6, Rps6kb1 [Wang]
- Ppara (Peroxisome proliferator-activated receptor alpha) represses transcription of Rps14 [ExTRI, NTNU.Curated; PMID 7784444, 8663275]
- Srebf1 (Sterol regulatory element-binding protein 1) induces transcription of Rps14 [ExTRI, NTNU.Curated; PMID 10551830, 11448969]
- Binding partners, no direction known: A0A8I6AAL9 [HINT, SPIKE; PMID 17353931, 33961781, 17145710]; Eif2s1 [HINT, Wang; PMID 32680882, 32883864, 33289941, 35489072, 37802027, 38287194]; Krr1 [HINT, HuRI, IntAct; PMID 33961781, 34516797, 32296183]; LOC100365839 [HINT, IntAct, Wang; PMID 23636399, 25901680, 25957688, 26155016, 27665925, 28723557, 28732596, 29143818, 29401259, 29875412, 31080011, 31160784, 32268098, 32680882, 32687489, 32744497, 32883864, 32908316, 32995777, 33009412, 33208940, 33289941, 33908345, 33961781, 34516797, 35489072, 35732735, 36259929, 36321656, 36951107, 37020024, 37733586, 37802027, 37992713, 38227611, 38287194, 38641729, 30021884]; Mageb1 [HINT, SPIKE; PMID 17353931, 33961781, 17145710]; Mageb1l1 [HINT, SPIKE; PMID 17353931, 33961781, 17145710]; Rpl19 [HINT, Wang; PMID 33961781, 35271311]; Rps11 [HINT, Wang; PMID 20951136, 28723557, 35271311]; Rps16 [HINT, Wang; PMID 20951136, 35271311]; Rps19 [HINT, Wang; PMID 20951136, 33961781]; Rps19l3 [HINT, Wang; PMID 20951136, 33961781]; Rps26l6 [HINT, Wang; PMID 23636399, 25901680, 25957688, 26155016, 27665925, 28723557, 28732596, 29143818, 29875412, 31080011, 31160784, 32268098, 32680882, 32687489, 32744497, 32883864, 32908316, 32995777, 33009412, 33208940, 33289941, 33908345, 35489072, 35732735, 36259929, 36951107, 37020024, 37733586, 37802027, 37992713, 38227611, 38287194, 38641729]; Rps28 [HINT, Wang; PMID 20951136, 23636399, 25901680, 25957688, 27665925, 28723557, 28732596, 29143818, 29401259, 29875412, 31080011, 31160784, 32268098, 32680882, 32687489, 32744497, 32883864, 32908316, 32995777, 33009412, 33208940, 33289941, 33908345, 35489072, 35732735, 36259929, 37020024, 37733586, 37802027, 37992713, 38227611, 38287194]; Rps28-ps3 [HINT, Wang; PMID 20951136, 23636399, 25901680, 25957688, 27665925, 28723557, 28732596, 29143818, 29401259, 29875412, 31080011, 31160784, 32268098, 32680882, 32687489, 32744497, 32883864, 32908316, 32995777, 33009412, 33208940, 33289941, 33908345, 35489072, 35732735, 36259929, 37020024, 37733586, 37802027, 37992713, 38227611, 38287194]; Rps28-ps5 [HINT, Wang; PMID 20951136, 23636399, 25901680, 25957688, 27665925, 28723557, 28732596, 29143818, 29401259, 29875412, 31080011, 31160784, 32268098, 32680882, 32687489, 32744497, 32883864, 32908316, 32995777, 33009412, 33208940, 33289941, 33908345, 35489072, 35732735, 36259929, 37020024, 37733586, 37802027, 37992713, 38227611, 38287194]; Rps3a [HINT, IntAct, Wang; PMID 23636399, 25901680, 25957688, 26155016, 27665925, 28723557, 28732596, 29143818, 29401259, 29875412, 31080011, 31160784, 32268098, 32680882, 32687489, 32744497, 32883864, 32908316, 32995777, 33009412, 33208940, 33289941, 33908345, 33961781, 34516797, 35489072, 35732735, 36259929, 36321656, 36951107, 37020024, 37733586, 37802027, 37992713, 38227611, 38287194, 38641729, 30021884]; Rps5 [HINT, Wang; PMID 23636399, 25901680, 25957688, 26155016, 27665925, 28723557, 28732596, 29143818, 29401259, 29875412, 31080011, 31160784, 32268098, 32680882, 32687489, 32744497, 32883864, 32908316, 33009412, 33289941, 33908345, 35489072, 35732735, 36259929, 37020024, 37992713, 38227611, 38287194, 38641729]; Rps8 [HINT, Wang; PMID 28723557, 33961781]; Rps8-ps17 [HINT, Wang; PMID 28723557, 33961781]; Smad2 [HPRD, SPIKE; PMID 15231748, 16713569]; Taf9 [HINT, HPRD, IntAct, Lit-BM-17, SPIKE; PMID 23246961, 33961781, 16189514, 16713569]